# Cysteine and methionine metabolism - Phaeobacter sp. G2
KEGG pathway phae00270
Organism: Phaeobacter sp. G2 (Prokaryotes > Bacteria > Alphaproteobacteria > Phaeobacter)
Projected from a reference pathway through KEGG orthologs, so not all of it need apply to this organism.
Class: Metabolism > Amino acid metabolism

Methionine biosynthesis, aspartate => homoserine => methionine (module M00017, partly present):
1) L-Aspartate => 4-Phospho-L-aspartate. ATP + L-Aspartate <=> ADP + 4-Phospho-L-aspartate (R00480, EC 2.7.2.4). Catalysed by aspartate kinase: N1037_15630.
2) 4-Phospho-L-aspartate => L-Aspartate 4-semialdehyde. L-Aspartate 4-semialdehyde + Orthophosphate + NADP+ <=> 4-Phospho-L-aspartate + NADPH + H+ (R02291, EC 1.2.1.11). Catalysed by aspartate-semialdehyde dehydrogenase: N1037_02220.
3) L-Aspartate 4-semialdehyde <=> L-Homoserine. L-Homoserine + NAD+ <=> L-Aspartate 4-semialdehyde + NADH + H+ (R01773, EC 1.1.1.3). Catalysed by homoserine dehydrogenase: N1037_08040. Alternatively: L-Homoserine + NADP+ <=> L-Aspartate 4-semialdehyde + NADPH + H+ (R01775, EC 1.1.1.3). Catalysed by homoserine dehydrogenase: N1037_08040.
4) L-Homoserine <=> O-Succinyl-L-homoserine. Succinyl-CoA + L-Homoserine <=> CoA + O-Succinyl-L-homoserine (R01777, EC 2.3.1.46). Catalysed by homoserine O-succinyltransferase/O-acetyltransferase: metA (N1037_11290).
5) O-Succinyl-L-homoserine => L-Cystathionine. Reaction R03260. No gene is listed for this step.
6) From the product of step 3: L-Homoserine => O-Phospho-L-homoserine. Reaction R01771. No gene is listed for this step.
7) O-Phospho-L-homoserine => L-Cystathionine. Reaction R13363. No gene is listed for this step.
8) L-Cystathionine => L-Homocysteine. L-Cystathionine + H2O <=> L-Homocysteine + Ammonia + Pyruvate (R01286, EC 4.4.1.13). Catalysed by cysteine-S-conjugate beta-lyase: metC (N1037_06055); cysteine-S-conjugate beta-lyase: N1037_02930.
9) L-Homocysteine => L-Methionine. 5-Methyltetrahydrofolate + L-Homocysteine <=> Tetrahydrofolate + L-Methionine (R00946, EC 2.1.1.13). Catalysed by 5-methyltetrahydrofolate--homocysteine methyltransferase: N1037_12015, bmt (N1037_13415).

Methionine degradation (module M00035, partly present):
1) L-Methionine => S-Adenosyl-L-methionine. Orthophosphate + Diphosphate + S-Adenosyl-L-methionine <=> ATP + L-Methionine + H2O (R00177, EC 2.5.1.6). Catalysed by S-adenosylmethionine synthetase: metK (N1037_17225).
2) S-Adenosyl-L-methionine => S-Adenosyl-L-homocysteine. S-Adenosyl-L-methionine + DNA cytosine <=> S-Adenosyl-L-homocysteine + 5-Methylcytosine in DNA (R04858, EC 2.1.1.37). Catalysed by DNA (cytosine-5)-methyltransferase 1: N1037_08880.
3) S-Adenosyl-L-homocysteine => L-Homocysteine. S-Adenosyl-L-homocysteine + H2O <=> Adenosine + L-Homocysteine (R00192, EC 3.13.2.1). Catalysed by adenosylhomocysteinase: ahcY (N1037_01020).
4) L-Serine + L-Homocysteine => L-Cystathionine. Reaction R01290. No gene is listed for this step.

Further reactions:
S-Adenosylmethioninamine => 5'-Methylthioadenosine. S-Adenosylmethioninamine + Putrescine <=> 5'-Methylthioadenosine + Spermidine (R01920, EC 2.5.1.16). Catalysed by spermidine synthase: N1037_17585.
5'-Methylthioadenosine => S-Methyl-5-thio-D-ribose 1-phosphate. 5'-Methylthioadenosine + Orthophosphate <=> Adenine + S-Methyl-5-thio-D-ribose 1-phosphate (R01402, EC 2.4.2.28). Catalysed by 5'-methylthioadenosine phosphorylase: N1037_06935; purine-nucleoside/S-methyl-5'-thioadenosine phosphorylase / adenosine deaminase: pgeF (N1037_16270).
S-Methyl-5-thio-D-ribose 1-phosphate <=> S-Methyl-5-thio-D-ribulose 1-phosphate (R04420, EC 5.3.1.23). Catalysed by methylthioribose-1-phosphate isomerase: mtnA (N1037_11950).
L-Cystathionine <=> L-Cysteine. L-Cystathionine + H2O <=> L-Cysteine + Ammonia + 2-Oxobutanoate (R01001, EC 4.4.1.1). Catalysed by cystathionine gamma-lyase: N1037_22865.
L-Serine <=> O-Acetyl-L-serine. L-Serine + Acetyl-CoA <=> O-Acetyl-L-serine + CoA (R00586, EC 2.3.1.30). Catalysed by serine O-acetyltransferase: cysE (N1037_12940).
L-Methionine => Methanethiol. L-Methionine + H2O <=> Methanethiol + Ammonia + 2-Oxobutanoate (R00654, EC 4.4.1.11). Catalysed by methionine-gamma-lyase: N1037_06235.
Methanethiol => L-Methionine. O-Acetyl-L-homoserine + Methanethiol <=> L-Methionine + Acetate (R00651, EC 2.5.1.49). Catalysed by O-acetylhomoserine (thiol)-lyase: N1037_08360.
L-Homoserine => O-Acetyl-L-homoserine. Acetyl-CoA + L-Homoserine <=> CoA + O-Acetyl-L-homoserine (R01776, EC 2.3.1.31). Catalysed by homoserine O-succinyltransferase/O-acetyltransferase: metA.
O-Acetyl-L-homoserine => L-Homocysteine. O-Acetyl-L-homoserine + Hydrogen sulfide <=> L-Homocysteine + Acetate (R01287, EC 2.5.1.49). Catalysed by O-acetylhomoserine (thiol)-lyase: N1037_08360.
O-Acetyl-L-homoserine => L-Homocysteine. O-Acetyl-L-homoserine + Thiosulfate + Thioredoxin + H+ <=> L-Homocysteine + Sulfite + Thioredoxin disulfide + Acetate (R02026). Catalysed by O-acetylhomoserine (thiol)-lyase: N1037_08360.
2-Oxobutanoate <=> (S)-2-Aminobutanoate. (S)-2-Aminobutanoate + 2-Oxoglutarate <=> 2-Oxobutanoate + L-Glutamate (R10991, EC 2.6.1.42). Catalysed by branched-chain amino acid aminotransferase: N1037_00780, N1037_01245, N1037_04550.
(S)-2-Aminobutanoate => gamma-L-Glutamyl-L-2-aminobutyrate. ATP + L-Glutamate + (S)-2-Aminobutanoate <=> ADP + Orthophosphate + gamma-L-Glutamyl-L-2-aminobutyrate (R10993, EC 6.3.2.2). Catalysed by glutamate---cysteine ligase: N1037_03985.
gamma-L-Glutamyl-L-2-aminobutyrate => Ophthalmate. ATP + gamma-L-Glutamyl-L-2-aminobutyrate + Glycine <=> ADP + Orthophosphate + Ophthalmate (R10994, EC 6.3.2.3). Catalysed by glutathione synthase: gshB (N1037_05300).
O-Succinyl-L-homoserine => L-Homocysteine. O-Succinyl-L-homoserine + Hydrogen sulfide <=> L-Homocysteine + Succinate (R01288, EC 2.5.1.-). Catalysed by O-succinylhomoserine sulfhydrylase: metZ (N1037_15645).
L-Cysteine <=> Pyruvate. L-Cysteine + H2O <=> Hydrogen sulfide + Pyruvate + Ammonia (R00782, EC 4.4.1.1, 4.4.1.13). Catalysed by cystathionine gamma-lyase: N1037_22865; cysteine-S-conjugate beta-lyase: metC; cysteine-S-conjugate beta-lyase: N1037_02930.
3-Sulfino-L-alanine => 3-Sulfinylpyruvate. 3-Sulfino-L-alanine + 2-Oxoglutarate <=> 3-Sulfinylpyruvate + L-Glutamate (R02619, EC 2.6.1.1). Catalysed by aspartate aminotransferase: N1037_14375, N1037_22875; aspartate aminotransferase: N1037_16810, N1037_18670.
Mercaptopyruvate => Pyruvate. Mercaptopyruvate + Thioredoxin <=> Hydrogen sulfide + Pyruvate + Thioredoxin disulfide (R03105, EC 2.8.1.2). Catalysed by thiosulfate/3-mercaptopyruvate sulfurtransferase: sseA (N1037_18675).
L-Cysteine <=> Mercaptopyruvate. L-Cysteine + 2-Oxoglutarate <=> Mercaptopyruvate + Glutamate (R00896, EC 2.6.1.1). Catalysed by aspartate aminotransferase: N1037_14375, N1037_22875; aspartate aminotransferase: N1037_16810, N1037_18670.
L-Cysteate <=> 3-Sulfopyruvate. L-Cysteate + 2-Oxoglutarate <=> 3-Sulfopyruvate + L-Glutamate (R02433, EC 2.6.1.1). Catalysed by aspartate aminotransferase: N1037_14375, N1037_22875; aspartate aminotransferase: N1037_16810, N1037_18670.
L-Cysteine <=> D-Cysteine (R00903, EC 5.1.1.10). Catalysed by amino-acid racemase: alr (N1037_11240).
L-Cystine => Thiocysteine. L-Cystine + H2O <=> Pyruvate + Ammonia + Thiocysteine (R02408, EC 4.4.1.1, 4.4.1.13). Catalysed by cystathionine gamma-lyase: N1037_22865; cysteine-S-conjugate beta-lyase: metC; cysteine-S-conjugate beta-lyase: N1037_02930.
L-Serine => Dehydroalanine. L-Serine <=> Dehydroalanine + H2O (R00590, EC 4.3.1.17). Catalysed by L-serine dehydratase: N1037_15755.
O-Phospho-L-serine <=> 3-Phosphonooxypyruvate. O-Phospho-L-serine + 2-Oxoglutarate <=> 3-Phosphonooxypyruvate + L-Glutamate (R04173, EC 2.6.1.52). Catalysed by phosphoserine aminotransferase: N1037_00075.
3-Phosphonooxypyruvate <=> 3-Phospho-D-glycerate. 3-Phospho-D-glycerate + NAD+ <=> 3-Phosphonooxypyruvate + NADH + H+ (R01513, EC 1.1.1.95). Catalysed by D-3-phosphoglycerate dehydrogenase / 2-oxoglutarate reductase: serA (N1037_00070).
L-Methionine S-oxide => L-Methionine. L-Methionine + Thioredoxin disulfide + H2O <=> L-Methionine S-oxide + Thioredoxin (R02025, EC 1.8.4.14). Catalysed by L-methionine (R)-S-oxide reductase: N1037_01590.
(2R)-3-Sulfolactate <=> 3-Sulfopyruvate. (2R)-3-Sulfolactate + NAD+ <=> 3-Sulfopyruvate + NADH + H+ (R07136, EC 1.1.1.37). Catalysed by malate dehydrogenase: mdh (N1037_04365).

Other genes on the map:
N1037_13285: cysteine synthase
N1037_07165

Modules complete in this genome:
Cysteine biosynthesis, serine => cysteine (M00021)
